Coenzyme metabolism > iron-sulfur cluster assembly machinery > plastidial SUF system
Avicennia marina, MapMan bin assignment (PLAZA 5.0)

Identifier: 7.11.1
Parent bin: Coenzyme metabolism > iron-sulfur cluster assembly machinery
Child terms with annotated genes: Coenzyme metabolism > iron-sulfur cluster assembly machinery > plastidial SUF system > assembly phase (8); Coenzyme metabolism > iron-sulfur cluster assembly machinery > plastidial SUF system > transfer phase (9)

Coenzyme metabolism > iron-sulfur cluster assembly machinery > plastidial SUF system > assembly phase (8):
MSTRG.12007, MSTRG.13343, MSTRG.157, MSTRG.15982, MSTRG.22962, MSTRG.23173, MSTRG.7222, MSTRG.8386

Coenzyme metabolism > iron-sulfur cluster assembly machinery > plastidial SUF system > transfer phase (9):
- MSTRG.20303
- MSTRG.5213
- MSTRG.10680
- MSTRG.8560
- MSTRG.15077
- MSTRG.15755
- MSTRG.27855
- MSTRG.2691
- MSTRG.21710
